# Phytohormone action > jasmonic acid > biosynthesis > allene oxidase synthase (AOS)

Organism: Tarenaya hassleriana
Source: MapMan bin assignment (PLAZA 5.0)

Genes assigned to this bin (3):
- THA.LOC104806952
- THA.LOC104803399
- THA.LOC104819457

Identifier: 11.7.1.3
Parent bin: Phytohormone action > jasmonic acid > biosynthesis
